Vesicle trafficking > post-Golgi trafficking > target membrane fusion > regulation > regulatory protein (alpha-SNAP/SEC17)
Elaeis guineensis, MapMan bin assignment (PLAZA 5.0)

Identifier: 22.3.5.2.5
Parent bin: Vesicle trafficking > post-Golgi trafficking > target membrane fusion > regulation

Genes assigned to this bin (3):
- p5.00_sc00182_p0028
- p5.00_sc00125_p0012
- p5.00_sc00229_p0028
